414765.3 (emmamglass/ProbioticsAndWomensHealth): Chlorocyclohexane and chlorobenzene degradation
Organism: Vibrio cidicii
10 reactions and 6 genes.
The model file names no subsystems; reactions are grouped by the subsystem or pathway that their identifiers have in BiGG, VMH, KEGG or MetaCyc, so a group may be only a fragment of its pathway.
Identifiers like dia:Dtpsy_1592 are KEGG genes, often of other species, which seem to stand in for this genome's matching genes.

reaction | equation | compartment | EC | gene rule | PMID
1,3,4,6-Tetrachloro-1,4-cyclohexadiene chlorohydrolase | 1,3,4,6-Tetrachloro-1,4-cyclohexadiene + H2O <-> H+ + Cl- + 2,4,5-Trichloro-2,5-cyclohexadiene-1-ol | cytosol | 3.8.1.5 | dia:Dtpsy_1592 | -
LINB2-RXN | 2,4,5-Trichloro-2,5-cyclohexadiene-1-ol + H2O <-> Cl- + 2,5-Dichloro-2,5-cyclohexadiene-1,4-diol + H+ | cytosol | 3.8.1.5 | dia:Dtpsy_1592 | -
beta-hexachlorocyclohexane halidohydrolase | beta-BHC + H2O <-> beta-2,3,4,5,6-Pentachlorocyclohexanol + H+ + Cl- | cytosol | 3.8.1.5 | dia:Dtpsy_1592 | -
beta-2,3,4,5,6-Pentachlorocyclohexanol halidohydrolase | H2O + beta-2,3,4,5,6-Pentachlorocyclohexanol <-> beta-2,3,5,6-Tetrachloro-1,4-cyclohexanediol + H+ + Cl- | cytosol | 3.8.1.5 | dia:Dtpsy_1592 | -
4-carboxymethylenebut-2-en-4-olide lactonohydrolase | trans-4-Carboxymethylenebut-2-en-4-olide + H2O <-> Maleylacetate + H+ | cytosol | 3.1.1.45 | llu:AKJ09_01258 or lgl:AO203_08880 or xba:C7S18_18470 or vvu:VV2_0395 | -
4-Carboxymethylenebut-2-en-4-olide lactonohydrolase | 4-Carboxymethylenebut-2-en-4-olide + H2O <-> H+ + Maleylacetate | cytosol | 3.1.1.45 | llu:AKJ09_01258 or lgl:AO203_08880 or xba:C7S18_18470 or vvu:VV2_0395 | -
4-carboxymethylenebut-2-en-4-olide lactonohydrolase | 2,5-Dichloro-carboxymethylenebut-2-en-4-olide + H2O -> 2,5-Dichloro-4-oxohex-2-enedioate + H+ | cytosol | 3.1.1.45 | llu:AKJ09_01258 or lgl:AO203_08880 or xba:C7S18_18470 or vvu:VV2_0395 | -
2,3,5-trichlorodienelactone lactonohydrolase | 2,3,5-Trichlorodienelactone + H2O -> 2,3,5-Trichloromaleylacetate + H+ | cytosol | 3.1.1.45 | llu:AKJ09_01258 or lgl:AO203_08880 or xba:C7S18_18470 or vvu:VV2_0395 | -
Protoanemonin lactonohydrolase | Protoanemonin + H2O <-> cis-Acetylacrylate + H+ | cytosol | 3.1.1.45 | llu:AKJ09_01258 or lgl:AO203_08880 or xba:C7S18_18470 or vvu:VV2_0395 | -
rxn03706 | 4-Chlorocatechol + O2 -> 5-Chloro-2-hydroxymuconic semialdehyde + H+ | cytosol | 1.13.11.2 | fre:Franean1_3736 | -

Genes: dia:Dtpsy_1592, llu:AKJ09_01258, lgl:AO203_08880, xba:C7S18_18470, vvu:VV2_0395, fre:Franean1_3736